Protein translocation > endoplasmic reticulum > co-translational insertion system > SRP (signal recognition particle) receptor complex
Durio zibethinus, MapMan bin assignment (PLAZA 5.0)

Identifier: 23.3.1.2
Parent bin: Protein translocation > endoplasmic reticulum > co-translational insertion system
Child terms with annotated genes: Protein translocation > endoplasmic reticulum > co-translational insertion system > SRP (signal recognition particle) receptor complex > component SR-alpha (2); Protein translocation > endoplasmic reticulum > co-translational insertion system > SRP (signal recognition particle) receptor complex > component SR-beta (2)

Protein translocation > endoplasmic reticulum > co-translational insertion system > SRP (signal recognition particle) receptor complex > component SR-alpha (2):
Duzib168G1829, Duzib187G0297

Protein translocation > endoplasmic reticulum > co-translational insertion system > SRP (signal recognition particle) receptor complex > component SR-beta (2):
Duzib084G0257, Duzib205G0939
